Pathway: altered SWI/SNF family mediated chromatin remodeling pathway
Species: Sus scrofa
Database: Rat Genome Database Pathway Ontology annotations
Description: Alterations in the SWI/SNF family mediated pathway of chromatin remodeling are implicated in a number of human cancers that include ovarian, pancreatic and renal, among others. Many mutations are found in Smarca4, one of the two mutually exclusive, ATP-dependent, enzymatic subunits or Arid1a subunit.
Identifier: PW:0001554
Parent terms: is a altered chromatin remodeling pathway; is a SWI/SNF family mediated chromatin remodeling pathway
Evidence codes: ISO sequence orthology

Genes annotated directly (5):
- ACTL6A (actin like 6A): ISO PMID:23355908
- ARID1A (AT-rich interaction domain 1A): ISO PMID:23355908
- ARID1B (AT-rich interaction domain 1B): ISO PMID:23355908
- PBRM1 (polybromo 1): ISO PMID:23355908
- SMARCA4 (SWI/SNF related, matrix associated, actin dependent regulator of chromatin, subfamily a, member 4): ISO PMID:23355908
